A KEGG organism pathway
Organism: Mycobacterium dioxanotrophicus (Prokaryotes > Bacteria > Actinomycetota > Mycobacterium)
Genes are placed on KEGG's reference pathway by orthology. The organism may not use every step.

Reaction sequence 1
1. L-Glutamate => 4-Aminobutanoate. L-Glutamate <=> 4-Aminobutanoate + CO2 (R00261, EC 4.1.1.15). Catalysed by glutamate decarboxylase: BTO20_27595.
2. 4-Aminobutanoate <=> Succinate semialdehyde. 4-Aminobutanoate + 2-Oxoglutarate <=> Succinate semialdehyde + L-Glutamate (R01648, EC 2.6.1.19). Catalysed by 4-aminobutyrate aminotransferase: BTO20_34680; 4-aminobutyrate aminotransferase / (S)-3-amino-2-methylpropionate transaminase / 5-aminovalerate transaminase: BTO20_19255, BTO20_33290, BTO20_08925.
3. Succinate semialdehyde => Succinate. Succinate semialdehyde + NAD+ + H2O <=> Succinate + NADH + H+ (R00713, EC 1.2.1.16). Catalysed by succinate-semialdehyde dehydrogenase / glutarate-semialdehyde dehydrogenase: BTO20_31070, BTO20_33280, BTO20_28990, BTO20_24415, BTO20_01995, BTO20_37135, BTO20_02875. Alternatively: Succinate semialdehyde + NADP+ + H2O <=> Succinate + NADPH + H+ (R00714, EC 1.2.1.16, 1.2.1.79). Catalysed by succinate-semialdehyde dehydrogenase / glutarate-semialdehyde dehydrogenase: BTO20_31070, BTO20_33280, BTO20_28990, BTO20_24415, BTO20_01995, BTO20_37135, BTO20_02875.

Further reactions
L-Glutamate <=> Ammonia + 2-Oxoglutarate. L-Glutamate + NAD+ + H2O <=> 2-Oxoglutarate + Ammonia + NADH + H+ (R00243, EC 1.4.1.2, 1.4.1.3). Catalysed by glutamate dehydrogenase (NAD(P)+): BTO20_32725, BTO20_33285, BTO20_02745; glutamate dehydrogenase: BTO20_11630.
L-Glutamate <=> Ammonia + 2-Oxoglutarate. L-Glutamate + NADP+ + H2O <=> 2-Oxoglutarate + Ammonia + NADPH + H+ (R00248, EC 1.4.1.13, 1.4.1.3, 1.4.1.4). Catalysed by glutamate dehydrogenase (NAD(P)+): BTO20_32725, BTO20_33285, BTO20_02745; glutamate dehydrogenase (NADP+): BTO20_07545; glutamate synthase (NADPH) large chain: BTO20_17775, BTO20_01965; glutamate synthase (NADPH) small chain: gltD (BTO20_01970).
L-Glutamine + 2-Oxoglutarate => L-Glutamate. 2 L-Glutamate + NADP+ <=> L-Glutamine + 2-Oxoglutarate + NADPH + H+ (R00114, EC 1.4.1.13). Catalysed by glutamate synthase (NADPH) large chain: BTO20_17775, BTO20_01965; glutamate synthase (NADPH) small chain: gltD.
L-Glutamate => L-Glutamine. ATP + L-Glutamate + Ammonia <=> ADP + Orthophosphate + L-Glutamine (R00253, EC 6.3.1.2). Catalysed by glutamine synthetase: BTO20_00335, BTO20_16070, BTO20_34545, BTO20_34670, BTO20_13280, BTO20_13310, BTO20_22630, BTO20_03245.
L-Glutamine => Ammonia + L-Glutamate. L-Glutamine + H2O <=> L-Glutamate + Ammonia (R00256, EC 3.5.1.2, 6.3.5.5). Catalysed by carbamoyl-phosphate synthase large subunit: carB (BTO20_18760); carbamoyl-phosphate synthase small subunit: BTO20_18765; phosphoribosylformylglycinamidine synthase subunit PurQ / glutaminase: BTO20_30665.
L-Glutamine => Carbamoyl phosphate. 2 ATP + L-Glutamine + HCO3- + H2O <=> 2 ADP + Orthophosphate + L-Glutamate + Carbamoyl phosphate (R00575, EC 6.3.5.5). Catalysed by carbamoyl-phosphate synthase large subunit: carB; carbamoyl-phosphate synthase small subunit: BTO20_18765.
L-Glutamine => D-Glucosamine 6-phosphate. L-Glutamine + D-Fructose 6-phosphate <=> L-Glutamate + D-Glucosamine 6-phosphate (R00768, EC 2.6.1.16). Catalysed by glutamine---fructose-6-phosphate transaminase (isomerizing): BTO20_27035, BTO20_27685, BTO20_00415.
L-Glutamine => 5-Phosphoribosylamine. 5-Phosphoribosylamine + Diphosphate + L-Glutamate <=> L-Glutamine + 5-Phospho-alpha-D-ribose 1-diphosphate + H2O (R01072, EC 2.4.2.14). Catalysed by amidophosphoribosyltransferase: BTO20_30570.
(S)-1-Pyrroline-5-carboxylate <=> L-Glutamate. (S)-1-Pyrroline-5-carboxylate + NAD+ + 2 H2O <=> L-Glutamate + NADH + H+ (R00707, EC 1.2.1.88). Catalysed by 1-pyrroline-5-carboxylate dehydrogenase: BTO20_08955.
(S)-1-Pyrroline-5-carboxylate <=> L-Glutamate. (S)-1-Pyrroline-5-carboxylate + NADP+ + 2 H2O <=> L-Glutamate + NADPH + H+ (R00708, EC 1.2.1.88). Catalysed by 1-pyrroline-5-carboxylate dehydrogenase: BTO20_08955.
L-Alanine <=> Pyruvate. L-Alanine + 2-Oxoglutarate <=> Pyruvate + L-Glutamate (R00258, EC 2.6.1.2). Catalysed by alanine-synthesizing transaminase: BTO20_32780.
Pyruvate => L-Alanine. L-Alanine + NAD+ + H2O <=> Pyruvate + Ammonia + NADH + H+ (R00396, EC 1.4.1.1). Catalysed by alanine dehydrogenase: BTO20_22390.
L-Aspartate <=> Oxaloacetate. L-Aspartate + 2-Oxoglutarate <=> Oxaloacetate + L-Glutamate (R00355, EC 2.6.1.1). Catalysed by aspartate aminotransferase: BTO20_00360.
L-Aspartate => Oxaloacetate. L-Aspartate + H2O + Oxygen <=> Oxaloacetate + Ammonia + Hydrogen peroxide (R00357, EC 1.4.3.16). Catalysed by L-aspartate oxidase: BTO20_17920.
L-Asparagine => L-Aspartate. L-Asparagine + H2O <=> L-Aspartate + Ammonia (R00485, EC 3.5.1.1). Catalysed by L-asparaginase: BTO20_18185.
L-Aspartate => Fumarate. L-Aspartate <=> Fumarate + Ammonia (R00490, EC 4.3.1.1). Catalysed by aspartate ammonia-lyase: aspA (BTO20_01305), aspA (BTO20_06205), aspA (BTO20_27725).
L-Aspartate <=> L-Asparagine. ATP + L-Aspartate + L-Glutamine + H2O <=> AMP + Diphosphate + L-Asparagine + L-Glutamate (R00578, EC 6.3.5.4). Catalysed by asparagine synthase (glutamine-hydrolysing): BTO20_13415, BTO20_22640.
L-Aspartate => N6-(1,2-Dicarboxyethyl)-AMP. GTP + IMP + L-Aspartate <=> GDP + Orthophosphate + N6-(1,2-Dicarboxyethyl)-AMP (R01135, EC 6.3.4.4). Catalysed by adenylosuccinate synthase: BTO20_32205.
N6-(1,2-Dicarboxyethyl)-AMP => Fumarate. N6-(1,2-Dicarboxyethyl)-AMP <=> Fumarate + AMP (R01083, EC 4.3.2.2). Catalysed by adenylosuccinate lyase: BTO20_30740.
L-Aspartate => N-Carbamoyl-L-aspartate. Carbamoyl phosphate + L-Aspartate <=> Orthophosphate + N-Carbamoyl-L-aspartate (R01397, EC 2.1.3.2). Catalysed by aspartate carbamoyltransferase catalytic subunit: BTO20_18780.
L-Aspartate => N-(L-Arginino)succinate. ATP + L-Citrulline + L-Aspartate <=> AMP + Diphosphate + N-(L-Arginino)succinate (R01954, EC 6.3.4.5). Catalysed by argininosuccinate synthase: BTO20_14560.
N-(L-Arginino)succinate => Fumarate. N-(L-Arginino)succinate <=> Fumarate + L-Arginine (R01086, EC 4.3.2.1). Catalysed by argininosuccinate lyase: BTO20_14565.

This pathway is Alanine, aspartate and glutamate metabolism - Mycobacterium dioxanotrophicus.
KEGG pathway mdx00250
Class: Metabolism > Amino acid metabolism

Modules complete in this genome
GABA (gamma-Aminobutyrate) shunt (M00027)
